Ethanolamine degradation in Lachnoclostridium phytofermentans ISDg

Class: Amine and polyamine degradation. Proteins placed by automatic annotation (unreviewed entries).

Member: ethanolamine ammonia-lyase (EC 4.3.1.7). Genes: eutB (Cphy_2646, A9KMZ6)
  ethanolamine = acetaldehyde + NH4(+) [RHEA:15313]
